Pathway: Biosynthesis of siderophore group nonribosomal peptides - Stenotrophomonas rhizophila
KEGG pathway srh01053
Organism: Stenotrophomonas rhizophila (Prokaryotes > Bacteria > other Gammaproteobacteria > Stenotrophomonas)
Derived from the reference map by orthology, which does not show that the pathway is active here.
Class: Metabolism > Metabolism of terpenoids and polyketides

Reactions
- Chorismate <=> Isochorismate (R01717, EC 5.4.4.2). Catalysed by isochorismate synthase: BAY15_2135.
- Isochorismate => (2S,3S)-2,3-Dihydro-2,3-dihydroxybenzoate. Isochorismate + H2O <=> (2S,3S)-2,3-Dihydro-2,3-dihydroxybenzoate + Pyruvate (R03037, EC 3.3.2.1). Catalysed by bifunctional isochorismate lyase / aryl carrier protein: BAY15_2133.
- (2S,3S)-2,3-Dihydro-2,3-dihydroxybenzoate => 2,3-Dihydroxybenzoate. (2S,3S)-2,3-Dihydro-2,3-dihydroxybenzoate + NAD+ <=> 2,3-Dihydroxybenzoate + NADH + H+ (R01505, EC 1.3.1.28). Catalysed by 2,3-dihydro-2,3-dihydroxybenzoate dehydrogenase: BAY15_2130.
- 2,3-Dihydroxybenzoate => Enterochelin. 6 ATP + 3 2,3-Dihydroxybenzoate + 3 L-Serine <=> Enterochelin + 6 AMP + 6 Diphosphate (R07644, EC 6.3.2.14). Catalysed by bifunctional isochorismate lyase / aryl carrier protein: BAY15_2133; 2,3-dihydroxybenzoate---[aryl-carrier protein] ligase: BAY15_2134; L-serine---[L-seryl-carrier protein] ligase: BAY15_2131.
